Pathway: Glyoxylate and dicarboxylate metabolism - Tepidimonas taiwanensis
KEGG pathway ttw00630
Organism: Tepidimonas taiwanensis (Prokaryotes > Bacteria > Betaproteobacteria > Tepidimonas)
Projected from a reference pathway through KEGG orthologs, so not all of it need apply to this organism.
Class: Metabolism > Carbohydrate metabolism

[Glyoxylate cycle (module M00012, complete in this genome)]
1) Acetyl-CoA + Oxaloacetate <=> Citrate. Citrate + CoA <=> Acetyl-CoA + H2O + Oxaloacetate (R00351, EC 2.3.3.1). Catalysed by citrate synthase: gltA (LCC91_09675).
2) Citrate <=> cis-Aconitate. Citrate <=> cis-Aconitate + H2O (R01325, EC 4.2.1.3). Catalysed by aconitate hydratase 2 / 2-methylisocitrate dehydratase: acnB (LCC91_09630).
3) cis-Aconitate <=> Isocitrate. Isocitrate <=> cis-Aconitate + H2O (R01900, EC 4.2.1.3). Catalysed by aconitate hydratase 2 / 2-methylisocitrate dehydratase: acnB.
4) Isocitrate => Glyoxylate. Isocitrate <=> Succinate + Glyoxylate (R00479, EC 4.1.3.1). Catalysed by isocitrate/methylisocitrate lyase: aceA (LCC91_07150).
5) Acetyl-CoA + Glyoxylate <=> (S)-Malate. (S)-Malate + CoA <=> Acetyl-CoA + H2O + Glyoxylate (R00472, EC 2.3.3.9). Catalysed by malate synthase: LCC91_12520.
6) (S)-Malate <=> Oxaloacetate. (S)-Malate + NAD+ <=> Oxaloacetate + NADH + H+ (R00342, EC 1.1.1.37). Catalysed by malate dehydrogenase: LCC91_09640.

[Propanoyl-CoA metabolism, propanoyl-CoA => succinyl-CoA (module M00741, partly present)]
1) Propanoyl-CoA => (S)-Methylmalonyl-CoA. ATP + Propanoyl-CoA + HCO3- <=> ADP + Orthophosphate + (S)-Methylmalonyl-CoA (R01859, EC 6.4.1.3). Catalysed by propionyl-CoA carboxylase alpha subunit: accC (LCC91_05515); propionyl-CoA carboxylase beta subunit: LCC91_05520.
2) (S)-Methylmalonyl-CoA => (R)-Methylmalonyl-CoA. Reaction R02765. No gene is listed for this step.
3) (R)-Methylmalonyl-CoA <=> Succinyl-CoA (R00833, EC 5.4.99.2). Catalysed by methylmalonyl-CoA mutase: scpA (LCC91_05535).

[Further reactions]
  Acetyl-CoA => Acetoacetyl-CoA. 2 Acetyl-CoA <=> CoA + Acetoacetyl-CoA (R00238, EC 2.3.1.9). Catalysed by acetyl-CoA C-acetyltransferase: LCC91_00810, LCC91_05555.
  Acetoacetyl-CoA => (R)-3-Hydroxybutanoyl-CoA. (R)-3-Hydroxybutanoyl-CoA + NADP+ <=> Acetoacetyl-CoA + NADPH + H+ (R01977, EC 1.1.1.36). Catalysed by acetoacetyl-CoA reductase: phbB (LCC91_05550).
  D-Ribulose 1,5-bisphosphate => 2-Phosphoglycolate + 3-Phospho-D-glycerate. D-Ribulose 1,5-bisphosphate + Oxygen <=> 3-Phospho-D-glycerate + 2-Phosphoglycolate (R03140, EC 4.1.1.39). Catalysed by ribulose-bisphosphate carboxylase large chain: LCC91_02415; ribulose-bisphosphate carboxylase small chain: LCC91_02420.
  2-Phosphoglycolate => Glycolate. 2-Phosphoglycolate + H2O <=> Glycolate + Orthophosphate (R01334, EC 3.1.3.18). Catalysed by phosphoglycolate phosphatase: gph (LCC91_02625), LCC91_08195.
  Glycolate + Oxygen <=> Glyoxylate + Hydrogen peroxide (R00475, EC 1.1.3.15). Catalysed by glycolate dehydrogenase FAD-linked subunit: LCC91_00430; glycolate dehydrogenase FAD-binding subunit: glcE (LCC91_11135); glycolate dehydrogenase iron-sulfur subunit: glcF (LCC91_11140).
  Glyoxylate + L-Glutamate => 2-Oxoglutarate + Glycine. Glycine + 2-Oxoglutarate <=> Glyoxylate + L-Glutamate (R00372, EC 2.6.1.-). Catalysed by 2-aminoadipate transaminase: LCC91_04345.
  Glyoxylate => Glycine. L-Alanine + Glyoxylate <=> Pyruvate + Glycine (R00369, EC 2.6.1.-). Catalysed by 2-aminoadipate transaminase: LCC91_04345.
  Glycine => L-Serine. 5,10-Methylenetetrahydrofolate + Glycine + H2O <=> Tetrahydrofolate + L-Serine (R00945, EC 2.1.2.1). Catalysed by glycine hydroxymethyltransferase: LCC91_08550.
  Hydroxypyruvate => D-Glycerate. D-Glycerate + NAD+ <=> Hydroxypyruvate + NADH + H+ (R01388, EC 1.1.1.81). Catalysed by glyoxylate/hydroxypyruvate/2-ketogluconate reductase: LCC91_03085; glyoxylate/hydroxypyruvate reductase: LCC91_00905.
  Hydroxypyruvate => D-Glycerate. D-Glycerate + NADP+ <=> Hydroxypyruvate + NADPH + H+ (R01392, EC 1.1.1.79, 1.1.1.81). Catalysed by glyoxylate/hydroxypyruvate/2-ketogluconate reductase: LCC91_03085; glyoxylate/hydroxypyruvate reductase: LCC91_00905.
  Glycine => Ammonia. Glycine + Tetrahydrofolate + NAD+ <=> 5,10-Methylenetetrahydrofolate + Ammonia + CO2 + NADH + H+ (R01221, EC 1.4.1.27). Catalysed by glycine cleavage system P protein (glycine dehydrogenase): gcvP (LCC91_06965); dihydrolipoyl dehydrogenase: lpdA (LCC91_05400), lpdA (LCC91_05740); glycine cleavage system T protein (aminomethyltransferase): gcvT (LCC91_06955); glycine cleavage system H protein: gcvH (LCC91_06960).
  Formate <=> CO2. Formate + NAD+ <=> H+ + CO2 + NADH (R00519, EC 1.17.1.9). Catalysed by formate dehydrogenase major subunit: LCC91_00930, LCC91_08950; formate dehydrogenase iron-sulfur subunit: fdh3B (LCC91_08945); formate dehydrogenase subunit gamma: LCC91_08935; formate dehydrogenase beta subunit: LCC91_00925.
  Glycolate <=> Glyoxylate. Glycolate + NADP+ <=> Glyoxylate + NADPH + H+ (R00465, EC 1.1.1.79). Catalysed by glyoxylate/hydroxypyruvate/2-ketogluconate reductase: LCC91_03085; glyoxylate/hydroxypyruvate reductase: LCC91_00905.
  Glycolate => Glyoxylate. Glycolate + Acceptor <=> Glyoxylate + Reduced acceptor (R00476, EC 1.1.99.14). Catalysed by glycolate dehydrogenase FAD-linked subunit: LCC91_00430; glycolate dehydrogenase FAD-binding subunit: glcE; glycolate dehydrogenase iron-sulfur subunit: glcF.
  L-Glutamate => L-Glutamine. ATP + L-Glutamate + Ammonia <=> ADP + Orthophosphate + L-Glutamine (R00253, EC 6.3.1.2). Catalysed by glutamine synthetase: glnA (LCC91_07510), LCC91_12185, LCC91_13705.
  Hydroxypyruvate <=> 2-Hydroxy-3-oxopropanoate (R01394, EC 5.3.1.22). Catalysed by hydroxypyruvate isomerase: LCC91_01830.
  D-Glycerate => 2-Phospho-D-glycerate. D-Glycerate + ATP <=> 2-Phospho-D-glycerate + ADP (R08572, EC 2.7.1.165). Catalysed by glycerate 2-kinase: LCC91_01835.
  Acetate => Acetyl-CoA. ATP + Acetate + CoA <=> AMP + Diphosphate + Acetyl-CoA (R00235, EC 6.2.1.1). Catalysed by acetyl-CoA synthetase: LCC91_06670, acs (LCC91_09120).
  4-Hydroxy-2-oxoglutarate <=> Pyruvate + Glyoxylate (R00470, EC 4.1.3.42). Catalysed by 2-dehydro-3-deoxyphosphogluconate aldolase / (4S)-4-hydroxy-2-oxoglutarate aldolase: eda (LCC91_12825).
  N-Formylderivatives => Formate. 10-Formyltetrahydrofolate + H2O <=> Formate + Tetrahydrofolate (R00944, EC 3.5.1.10). Catalysed by formyltetrahydrofolate deformylase: purU (LCC91_00445).
  meso-Tartaric acid <=> 2-Hydroxy-3-oxosuccinate. meso-Tartaric acid + NAD+ <=> 2-Hydroxy-3-oxosuccinate + NADH + H+ (R02545, EC 1.1.1.93). Catalysed by tartrate dehydrogenase/decarboxylase / D-malate dehydrogenase: LCC91_03195.
  (R,R)-Tartaric acid <=> 2-Hydroxy-3-oxosuccinate. (R,R)-Tartaric acid + NAD+ <=> 2-Hydroxy-3-oxosuccinate + NADH + H+ (R06180, EC 1.1.1.93). Catalysed by tartrate dehydrogenase/decarboxylase / D-malate dehydrogenase: LCC91_03195.

[Compounds on the reference map, across all species]
Oxygen; CO2; Ammonia; Pyruvate; Acetyl-CoA; L-Glutamate; 2-Oxoglutarate; Hydrogen peroxide; Acetate; Oxaloacetate; Glycine; Succinate; Glyoxylate; L-Aspartate; Formate; L-Glutamine; L-Serine; Succinyl-CoA; Propanoyl-CoA; Glycerone phosphate; Butanoyl-CoA; (S)-Malate; Citrate; Glycolate; Hydroxypyruvate; 3-Phospho-D-glycerate; Oxalate; D-Glycerate; Glycolaldehyde; Isocitrate; Oxalyl-CoA; Acetoacetyl-CoA; cis-Aconitate; meso-Tartaric acid; 2-Phospho-D-glycerate; (S)-Methylmalonyl-CoA; Formyl-CoA; Crotonoyl-CoA; Pentanoyl-CoA; (R,R)-Tartaric acid; Dihydroxyfumarate; 2-Phosphoglycolate; 4-Hydroxy-2-oxoglutarate; 2-Hydroxy-3-oxopropanoate; D-Ribulose 1,5-bisphosphate; (R)-Methylmalonyl-CoA; Ethylene glycol; Mesaconate; 3-Ethylmalate; 3-Oxalomalate; 3-Propylmalate; Formyl phosphate; 2-Hydroxy-3-oxoadipate; 2-Hydroxy-3-oxosuccinate; trans-2,3-Epoxysuccinate; (R)-3-Hydroxybutanoyl-CoA; L-threo-3-Methylaspartate; L-Malyl-CoA; Iminoaspartate; L-erythro-3-Methylmalyl-CoA; 2-Methylfumaryl-CoA; N-Formylderivatives; (2S)-Ethylmalonyl-CoA; (2S)-Methylsuccinyl-CoA; D-erythro-3-Hydroxyaspartate; (2R)-Ethylmalonyl-CoA; D-Ribulose 1-phosphate

[Modules complete in this genome]
  Glyoxylate cycle (M00012)
  Glycine cleavage system (M00621)

[Related pathways]
  Glycolysis / Gluconeogenesis; Citrate cycle (TCA cycle); Pentose phosphate pathway; Ascorbate and aldarate metabolism; Fatty acid degradation; Purine metabolism; Alanine, aspartate and glutamate metabolism; Glycine, serine and threonine metabolism; Cysteine and methionine metabolism; Pyruvate metabolism; Carbon fixation by Calvin cycle; Vitamin B6 metabolism; Nitrogen metabolism
